NAD(+) biosynthesis in Proteiniphilum saccharofermentans

Class: Cofactor biosynthesis. Proteins placed by automatic annotation (unreviewed entries).

Sub-pathway: iminoaspartate from L-aspartate (dehydrogenase route)
Step 1 of 1: aspartate dehydrogenase (EC 1.4.1.21). Genes: nadX (PSM36_0473, A0A1R3SSI6)
  L-aspartate + NADP(+) + H2O = oxaloacetate + NH4(+) + NADPH + H(+) [RHEA:11784]
  L-aspartate + NAD(+) + H2O = oxaloacetate + NH4(+) + NADH + H(+) [RHEA:11788]

Sub-pathway: iminoaspartate from L-aspartate (oxidase route)
Step 1 of 1: L-aspartate oxidase (EC 1.4.3.16). Genes: nadB (PSM36_0348, A0A1R3SZF3)
  L-aspartate + O2 = iminosuccinate + H2O2 [RHEA:25876]

Sub-pathway: nicotinate D-ribonucleotide from nicotinate
Step 1 of 1: nicotinate phosphoribosyltransferase (EC 6.3.4.21). Genes: pncB (PSM36_2127, A0A1R3T460)
  5-phospho-alpha-D-ribose 1-diphosphate + nicotinate + ATP + H2O = nicotinate beta-D-ribonucleotide + ADP + phosphate + diphosphate [RHEA:36163]

Sub-pathway: quinolinate from iminoaspartate
Step 1 of 1: quinolinate synthase (EC 2.5.1.72). Genes: nadA (PSM36_0003, A0A1R3SY58)
  iminosuccinate + dihydroxyacetone phosphate = quinolinate + phosphate + 2 H2O + H(+) [RHEA:25888]

Sub-pathway: nicotinate D-ribonucleotide from quinolinate
Step 1 of 1: nicotinate-nucleotide diphosphorylase (carboxylating) (EC 2.4.2.19). Genes: PSM36_2635 (A0A1R3T112)
  nicotinate beta-D-ribonucleotide + CO2 + diphosphate = quinolinate + 5-phospho-alpha-D-ribose 1-diphosphate + 2 H(+) [RHEA:12733]

Sub-pathway: deamido-NAD(+) from nicotinate D-ribonucleotide
Step 1 of 1: nicotinate-nucleotide adenylyltransferase (EC 2.7.7.18). Genes: nadD (PSM36_0694, A0A1R3T0D2)
  nicotinate beta-D-ribonucleotide + ATP + H(+) = deamido-NAD(+) + diphosphate [RHEA:22860]

Sub-pathway: NAD(+) from deamido-NAD(+) (L-Gln route)
Step 1 of 1: NAD(+) synthase (glutamine-hydrolyzing) (EC 6.3.5.1). Genes: nadE (PSM36_3080, A0A1R3T6Z8)
  deamido-NAD(+) + L-glutamine + ATP + H2O = L-glutamate + AMP + diphosphate + NAD(+) + H(+) [RHEA:24384]
